Organism: Sporolactobacillus inulinus CASD. Proteins placed by automatic annotation (unreviewed entries).

Sub-pathway: L-seryl-tRNA(Sec) from L-serine and tRNA(Sec)
Step 1 of 1: serine--tRNA ligase (EC 6.1.1.11). Genes: serS (SINU_00980, A0A0U1QSI4)
  tRNA(Ser) + L-serine + ATP = L-seryl-tRNA(Ser) + AMP + diphosphate + H(+) [RHEA:12292]
  tRNA(Sec) + L-serine + ATP = L-seryl-tRNA(Sec) + AMP + diphosphate + H(+) [RHEA:42580]

Pathway: selenocysteinyl-tRNA(Sec) biosynthesis (aminoacyl-trna biosynthesis) in Sporolactobacillus inulinus CASD.
